Organism: Lonicera japonica
Source: MapMan bin assignment (PLAZA 5.0)

Genes assigned to this bin (2):
- Lj4A237T67
- Lj9P407T41

MapMan bin: Solute transport > carrier-mediated transport > APC superfamily > AAAP family > amino acid transporter (ANT)
Identifier: 24.2.3.4.4
Parent bin: Solute transport > carrier-mediated transport > APC superfamily > AAAP family
